pyrimidine deoxyribonucleotides de novo biosynthesis I

Organism: Oryza barthii
Source: ObarthiiCyc enzyme list, placed on PMN pathways by enzyme name (computationally predicted pathway/genome database)

Reaction steps:
1. UDP + a reduced thioredoxin => dUDP + an oxidized thioredoxin + H2O (EC 1.17.4.1; UDPREDUCT-RXN)
   enzyme: ribonucleoside-diphosphate reductase, encoded by OBART02G36440, OBART06G04610, OBART06G09840
2. ATP + dUDP => ADP + dUTP (EC 2.7.4.6; DUDPKIN-RXN)
   no enzyme is linked to this step in the database
3. dUTP + H2O => H+ + dUMP + diphosphate (EC 3.6.1.23, 3.6.1.9; DUTP-PYROP-RXN)
   enzyme: dUTP diphosphatase, encoded by OBART03G28880
4. a 5,10-methylenetetrahydrofolate + dUMP => dTMP + a 7,8-dihydrofolate (EC 2.1.1.45; THYMIDYLATESYN-RXN)
   enzyme: thymidylate synthase, encoded by OBART11G13600, OBART12G10980
5. ATP + dTMP => ADP + dTDP (EC 2.7.4.12, 2.7.4.13, 2.7.4.9; DTMPKI-RXN)
   enzyme: dTMP kinase, encoded by OBART05G04180, OBART01G13840, OBART07G23740
6. ATP + dTDP => ADP + dTTP (EC 2.7.4.6; DTDPKIN-RXN)
   no enzyme is linked to this step in the database
7. H2O + CTP => H+ + phosphate + CDP (EC 3.6.1.15; RXN-12195)
   no enzyme is linked to this step in the database
8. CDP + a reduced thioredoxin => dCDP + an oxidized thioredoxin + H2O (EC 1.17.4.1; CDPREDUCT-RXN)
   enzyme: ribonucleoside-diphosphate reductase, encoded by OBART02G36440, OBART06G04610, OBART06G09840
9. ATP + dCDP => ADP + dCTP (EC 2.7.4.6; DCDPKIN-RXN)
   no enzyme is linked to this step in the database

Genes (9): OBART02G36440, OBART06G04610, OBART06G09840, OBART03G28880, OBART11G13600, OBART12G10980, OBART05G04180, OBART01G13840, OBART07G23740

Identifier: PWY-7184
Pathway class: Metabolic Clusters; Pyrimidine Deoxyribonucleotide De Novo Biosynthesis
Part of: superpathway of pyrimidine deoxyribonucleotides de novo biosynthesis; superpathway of pyrimidine deoxyribonucleotides de novo biosynthesis (E. coli)
Evidence in the reference record: experimental

Summary (from the reference record of this pathway):
General Background Pyrimidine and purine nucleoside triphosphates are the activated precursors of DNA and RNA. The pyrimidine deoxyribonucleoside triphosphates dCTP and dTTP are incorporated into DNA while the ribonucleoside triphosphates CTP and UTP are incorporated into RNA. In addition, their diphosphates form activated derivatives of other molecules, such as UDP-α-D-glucose, CMP-3-deoxy-β-D-manno-octulosonate and dTDP-α-D-fucopyranose, for use in biosynthesis of polysaccharides, glycoproteins and phospholipids [PMID 9576794, 12369616, 16024685, 16669783]. In addition to de novo biosynthesis, salvage pathways reutilize exogenous free bases and nucleosides and some of the resulting pyrimidine nucleotides can enter the de novo biosynthesis pathways (see pyrimidine ribonucleosides salvage I, pyrimidine nucleobases salvage I and pyrimidine deoxyribonucleosides salvage). The de novo biosynthetic pathways consume relatively large amounts of high energy phosphate and reducing power, and thus organisms prefer to use salvage pathways when possible. However, the de novo biosynthetic pathways are necessary when exogenous precursors are limiting. In order to conserve resources, the de novo pathways are regulated both by allosteric enzymes and at the gene expression level. These essential, evolutionarily conserved biosynthetic and salvage pathways are found in both prokaryotes and eukaryotes. About This Pathway The pathway shown here illustrates the most common route in which pyrimidine ribonucleotides (CDP and UDP) are converted to their corresponding deoxyribonucleotides, and the DNA-specific thymine deoxyribonucleoside triphosphate dTTP is formed. It is found in archaea, bacteria, fungi, plants and animals. Deoxyribonucleotides are synthesized by reduction of ribonucleotides at the C2' position, which in this pathway is catalyzed by the rate-limiting enzyme EC 1.17.4.1, ribonucleoside-diphosphate reductase. Since this enzyme, which plays a central role in DNA replication and repair, can only perform the reduction of nucleoside-diphosphates, the conversion of the product of de novo biosynthesis, UMP, to a deoxyuridine form requires phosphorylation to UDP followed by reduction to dUDP. Likewise, reduction of the first cytidine-nucleotide that is formed de novo, CTP, to a deoxycytidine form requires dephosphorylation to CDP followed by reduction to dCDP. Formation of the DNA-specific end product dTTP requires reductive methylation of dUMP to dTMP by 5,10-methylenetetrahydropteroyl mono-L-glutamate catalyzed by thymidylate synthase, EC 2.1.1.45 (some organisms have an alternative enzyme, as described in pyrimidine deoxyribonucleotides de novo biosynthesis III). The enzyme only accepts the mono-phosphorylated form dUMP. Thus, the first deoxyuridine nucleotide that is formed, dUDP, needs to be converted to the monophosphate form before it can be reduced/methylated. This is achieved in two steps - phosphorylation to dUTP, followed by the removal of a diphosphate group, resulting in dUMP. Once dTMP is formed, two phosphorylations follow to form dTTP. The first step is catalyzed by the highly specific thymidylate kinase, while the second step is catalyzed by the broad substrate range enzyme nucleoside diphosphate kinase. In organisms that contain the enzyme dCTP deaminase (EC 3.5.4.13"), a second route forms dUMP from dCDP (see pyrimidine deoxyribonucleotides de novo biosynthesis II).
